Biotin metabolism in Pseudomonas kurunegalensis
Subsystem of 485880.11 (emmamglass/ProbioticsAndWomensHealth), a genome-scale metabolic model of Pseudomonas kurunegalensis. It holds 7 reactions and 11 genes.
The model file names no subsystems; reactions are grouped by the subsystem or pathway that their identifiers have in BiGG, VMH, KEGG or MetaCyc, so a group may be only a fragment of its pathway.
Gene identifiers with a prefix, such as brd:JL11_16440, appear to be sequence matches in KEGG and can belong to other species.

1. Pimelyl-[Acyl-Carrier Protein] Methyl Ester Hydrolase (rxn16573_c), EC 3.1.1.85
   O-[S-(6-methoxycarbonylhexanoyl)pantetheine-4'-phosphoryl]-L-serine(1-) residue + H2O <-> 7-Hydroxy-7-oxoheptanoyl-[acyl-carrier protein] + Methanol  (cytosol)
   Genes: brd:JL11_16440 or gsu:GSU2628 or ppuh:B479_02300

2. S-Adenosyl-L-Methionine:Malonyl-Coa O-Methyltransferase (rxn16385_c), EC 2.1.1.197
   S-Adenosyl-L-methionine + Malonyl-CoA <-> Malonyl-CoA methyl ester + S-Adenosyl-homocysteine  (cytosol)
   Genes: vsc:VSVS12_02083 or agn:AFK25_08590 or ppg:PputGB1_0395

3. 6-Carboxyhexanoyl-Coa:L-Alanine C-Carboxyhexanoyltransferase (Decarboxylating) (rxn02297_c), EC 2.3.1.47
   Pimeloyl-CoA + L-Alanine + H+ <-> 8-Amino-7-oxononanoate + CoA + CO2  (cytosol)
   Genes: ppf:Pput_0389

4. 7,8-diaminonanoate transaminase (rxn27779_c), EC 2.6.1.62
   8-Amino-7-oxononanoate + S-Adenosyl-L-methionine <-> S-Adenosyl-4-methylthio-2-oxobutanoate + 7-8-Diaminononanoate  (cytosol)
   Genes: ppg:PputGB1_5034

5. 7,8-Diaminononanoate:carbon-dioxide cyclo-ligase (rxn27785_c), EC 6.3.3.3
   7-8-Diaminononanoate + ATP + CO2 -> Dethiobiotin + ADP + Phosphate + 3 H+  (cytosol)
   Genes: sgl:SG1466 or ppud:DW66_0376

6. Biotin:CoA ligase (AMP-forming) (rxn00792_c), EC 6.2.1.11, 6.3.4.10, 6.3.4.11
   BIOT + ATP -> Biotinyl-5-AMP + PPi  (cytosol)
   Genes: ppg:PputGB1_0467

7. Biotinyl-5'-AMP:apo-[carboxylase] ligase (AMP-forming) (rxn06864_c), EC 6.3.4.10, 6.3.4.11, 6.3.4.15
   Apo-[carboxylase] + Biotinyl-5-AMP <-> AMP + 2 H+ + Holo-[carboxylase]  (cytosol)
   Genes: ppg:PputGB1_0467